Pathway: Vitamin B6 metabolism - Geobacillus zalihae
KEGG pathway gza00750
Organism: Geobacillus zalihae (Prokaryotes > Bacteria > Bacilli > Geobacillus)
Derived from the reference map by orthology, which does not show that the pathway is active here.
Class: Metabolism > Metabolism of cofactors and vitamins

[Reactions]
  2-Oxo-3-hydroxy-4-phosphobutanoate <=> O-Phospho-4-hydroxy-L-threonine. O-Phospho-4-hydroxy-L-threonine + 2-Oxoglutarate <=> 2-Oxo-3-hydroxy-4-phosphobutanoate + L-Glutamate (R05085, EC 2.6.1.52). Catalysed by phosphoserine aminotransferase: serC (IC807_16795).
  D-Ribose 5-phosphate + D-Glyceraldehyde 3-phosphate + L-Glutamine => Pyridoxal phosphate. D-Ribose 5-phosphate + D-Glyceraldehyde 3-phosphate + L-Glutamine <=> Pyridoxal phosphate + L-Glutamate + 3 H2O + Orthophosphate (R10089, EC 4.3.3.6). Catalysed by pyridoxal 5'-phosphate synthase pdxS subunit: pdxS (IC807_13560); pyridoxal 5'-phosphate synthase pdxT subunit: pdxT (IC807_13565).
  O-Phospho-4-hydroxy-L-threonine => 4-Hydroxy-L-threonine. O-Phospho-4-hydroxy-L-threonine + H2O <=> 4-Hydroxy-L-threonine + Orthophosphate (R05086, EC 4.2.3.1). Catalysed by threonine synthase: IC807_04970, IC807_10960.
  Pyridoxal => Pyridoxal phosphate. ATP + Pyridoxal <=> ADP + Pyridoxal phosphate (R00174, EC 2.7.1.35). Catalysed by pyridoxine kinase: pdxK (IC807_13240).
  Pyridoxine => Pyridoxine phosphate. ATP + Pyridoxine <=> ADP + Pyridoxine phosphate (R01909, EC 2.7.1.35). Catalysed by pyridoxine kinase: pdxK.
  Pyridoxamine => Pyridoxamine phosphate. ATP + Pyridoxamine <=> ADP + Pyridoxamine phosphate (R02493, EC 2.7.1.35). Catalysed by pyridoxine kinase: pdxK.

[Modules complete in this genome]
  Pyridoxal phosphate biosynthesis, R5P + glyceraldehyde-3P + glutamine => pyridoxal-P (M00916)
